Organism: Moesziomyces antarcticus. Proteins placed by automatic annotation (unreviewed entries).

Sub-pathway: CTP from UDP
Step 2 of 2: CTP synthase (glutamine hydrolyzing) (EC 6.3.4.2). Genes: PSANT_00071 (A0A5C3FDE6)
  UTP + L-glutamine + ATP + H2O = CTP + L-glutamate + ADP + phosphate + 2 H(+) [RHEA:26426]

Pathway: CTP biosynthesis via de novo pathway (pyrimidine metabolism) in Moesziomyces antarcticus.
